A KEGG organism pathway
Organism: Vulpes vulpes (red fox) (Eukaryotes > Animals > Mammals > Carnivora)
The steps and any description are KEGG's general ones. This genome's genes are matched to them by orthology.

Interactions and regulation (reference wiring, genes placed by orthology):
- KL inhibits INSR and IRS1/IRS2/IRS4.
- INSR activates IRS1/IRS2/IRS4.
- IRS1/IRS2/IRS4 activates PIK3CD group (PIK3CD, PIK3CA, PIK3CB, PIK3R2, PIK3R3, PIK3R1).
- PIK3CD group activates Phosphatidylinositol-3,4,5-trisphosphate.
- Phosphatidylinositol-3,4,5-trisphosphate activates AKT3/AKT2/AKT1.
- AKT3/AKT2/AKT1 activates ADCY1 group (ADCY1, ADCY2, ADCY3, ADCY4, ADCY5, ADCY6, ADCY7, ADCY8, ADCY9).
- AKT3/AKT2/AKT1 activates MTOR/RPTOR/AKT1S1 by phosphorylation.
- AKT3/AKT2/AKT1 inhibits the complex of TSC2 + TSC1.
- AKT3/AKT2/AKT1 inhibits FOXO1/FOXO3 by phosphorylation.
- ADCY1 group activates 3',5'-Cyclic AMP.
- 3',5'-Cyclic AMP activates PRKACA/PRKACB.
- PRKACA/PRKACB inhibits FOXO1/FOXO3 by phosphorylation.
- PRKACA/PRKACB induces expression of EHMT1/EHMT2.
- FOXO1/FOXO3 induces expression of SOD2, CAT and ATG5.
- The complex of TSC2 + TSC1 inhibits RHEB.
- RHEB activates MTOR/RPTOR/AKT1S1.
- MTOR/RPTOR/AKT1S1 activates RPS6KB1/RPS6KB2 by phosphorylation.
- MTOR/RPTOR/AKT1S1 inhibits the complex of ULK1 + RB1CC1 + ATG13 + ATG101 and EIF4EBP1 by phosphorylation.
- EIF4EBP1 inhibits EIF4E2 group (EIF4E2, EIF4E1B, EIF4E, 112916519 [EIF4E], 112928517 [EIF4E]).
- INS activates INSR.
- IGF1 activates IGF1R.
- IGF1R activates HRAS/KRAS/NRAS.
- HRAS/KRAS/NRAS activates PIK3CD group.
- KL inhibits IGF1R.
- Sirolimus activates MTOR/RPTOR/AKT1S1.
- ADIPOQ activates ADIPOR2/ADIPOR1.
- ADIPOR2/ADIPOR1 activates APPL1.
- APPL1 activates Calcium cation.
- Calcium cation activates CAMKK2.
- CAMKK2 activates PRKAA2 group (PRKAA2, PRKAA1, PRKAB2, PRKAB1, PRKAG2, PRKAG1, PRKAG3) and CAMK4 by phosphorylation.
- PRKAA2 group activates the complex of TSC2 + TSC1 by phosphorylation.
- PRKAA2 group activates NAD+.
- PRKAA2 group inhibits MTOR/RPTOR/AKT1S1.
- PRKAA2 group activates FOXO1/FOXO3.
- NAD+ activates SIRT1.
- SIRT1 activates PPARGC1A and FOXO1/FOXO3.
- SIRT1 inhibits BAX, TP53, NFKB1/RELA and PPARG.
- CAMK4 indirectly induces expression of PPARGC1A.
- Metformin indirectly activates PRKAA2 group.
- Metformin indirectly inhibits MTOR/RPTOR/AKT1S1.
- AMP indirectly activates STK11.
- STK11 activates PRKAA2 group by phosphorylation.
- TP53 induces expression of SESN3/SESN1/SESN2.
- SESN3/SESN1/SESN2 activates PRKAA2 group.
- Resveratrol indirectly activates SIRT1.

Genes:
- PIK3CD (112924665): phosphatidylinositol 4,5-bisphosphate 3-kinase catalytic subunit delta isoform [K00922; EC 2.7.1.153]
- PIK3CA (112926217): phosphatidylinositol 4,5-bisphosphate 3-kinase catalytic subunit alpha isoform [K00922; EC 2.7.1.153]
- PIK3CB (112934961): phosphatidylinositol 4,5-bisphosphate 3-kinase catalytic subunit beta isoform [K00922; EC 2.7.1.153]
- BAX (112931372): apoptosis regulator BAX isoform X1 [K02159]
- NFKB1 (112908352): nuclear factor NF-kappa-B p105 subunit isoform X1 [K02580]
- PIK3R2 (112913170): phosphatidylinositol 3-kinase regulatory subunit beta [K02649]
- PIK3R3 (112914774): phosphatidylinositol 3-kinase regulatory subunit gamma isoform X1 [K02649]
- PIK3R1 (112935820): phosphatidylinositol 3-kinase regulatory subunit alpha isoform X1 [K02649]
- HRAS (112914428): GTPase HRas isoform X1 [K02833]
- 112916519: eukaryotic translation initiation factor 4E type 2 [K03259]
- EIF4E2 (112925497): eukaryotic translation initiation factor 4E type 2 isoform X1 [K03259]
- EIF4E1B (112927950): eukaryotic translation initiation factor 4E type 1B [K03259]
- 112928517: eukaryotic translation initiation factor 4E type 2-like isoform X1 [K03259]
- EIF4E (112932657): eukaryotic translation initiation factor 4E isoform X1 [K03259]
- CAT (112930501): catalase [K03781; EC 1.11.1.6]
- PRKACA (112908063): cAMP-dependent protein kinase catalytic subunit alpha [K04345; EC 2.7.11.11]
- PRKACB (112924478): cAMP-dependent protein kinase catalytic subunit beta isoform X1 [K04345; EC 2.7.11.11]
- ATF4 (112934037): cyclic AMP-dependent transcription factor ATF-4 [K04374]
- ATF2 (112916383): cyclic AMP-dependent transcription factor ATF-2 isoform X1 [K04450]
- TP53 (112924853): cellular tumor antigen p53 [K04451]
- AKT3 (112923528): RAC-gamma serine/threonine-protein kinase isoform X1 [K04456; EC 2.7.11.1]
- AKT2 (112928376): RAC-beta serine/threonine-protein kinase [K04456; EC 2.7.11.1]
- AKT1 (112930303): RAC-alpha serine/threonine-protein kinase isoform X1 [K04456; EC 2.7.11.1]
- INS (112924140): insulin [K04526]
- INSR (112909702): insulin receptor [K04527; EC 2.7.10.1]
- SOD2 (112935121): superoxide dismutase [Mn], mitochondrial [K04564; EC 1.15.1.1]
- RPS6KB1 (112917940): ribosomal protein S6 kinase beta-1 isoform X1 [K04688; EC 2.7.11.1]
- RPS6KB2 (112924182): ribosomal protein S6 kinase beta-2 isoform X1 [K04688; EC 2.7.11.1]
- RELA (112924254): transcription factor p65 isoform X1 [K04735]
- IGF1R (112922150): insulin-like growth factor 1 receptor [K05087; EC 2.7.10.1]
- IGF1 (112930717): insulin-like growth factor I isoform X1 [K05459]
- CAMK4 (112915439): calcium/calmodulin-dependent protein kinase type IV [K05869; EC 2.7.11.17]
- CREB1 (112922611): cyclic AMP-responsive element-binding protein 1 isoform X1 [K05870]
- IRS2 (112927496): LOW QUALITY PROTEIN: insulin receptor substrate 2 [K07187]
- PRKAA2 (112926098): 5'-AMP-activated protein kinase catalytic subunit alpha-2 isoform X1 [K07198; EC 2.7.11.31]
- PRKAA1 (112933502): 5'-AMP-activated protein kinase catalytic subunit alpha-1 isoform X1 [K07198; EC 2.7.11.31]
- PRKAB2 (112907666): 5'-AMP-activated protein kinase subunit beta-2 isoform X1 [K07199]
- PRKAB1 (112932888): 5'-AMP-activated protein kinase subunit beta-1 [K07199]
- PRKAG2 (112916245): 5'-AMP-activated protein kinase subunit gamma-2 [K07200]
- PRKAG1 (112921100): 5'-AMP-activated protein kinase subunit gamma-1 isoform X1 [K07200]
- PRKAG3 (112922478): 5'-AMP-activated protein kinase subunit gamma-3 [K07200]
- FOXO1 (112918703): forkhead box protein O1 [K07201]
- PPARGC1A (112918943): peroxisome proliferator-activated receptor gamma coactivator 1-alpha isoform X1 [K07202]
- MTOR (112929738): serine/threonine-protein kinase mTOR [K07203; EC 2.7.11.1]
- RPTOR (112920880): regulatory-associated protein of mTOR isoform X1 [K07204]
- EIF4EBP1 (112916127): eukaryotic translation initiation factor 4E-binding protein 1 [K07205]
- TSC1 (112928006): hamartin isoform X1 [K07206]
- TSC2 (112909041): tuberin isoform X1 [K07207]
- RHEB (112916202): GTP-binding protein Rheb [K07208]
- ADIPOQ (112926301): adiponectin [K07296]
- ADIPOR2 (112917421): adiponectin receptor [K07297]
- ADIPOR1 (112934512): adiponectin receptor [K07297]
- STK11 (112935466): serine/threonine-protein kinase STK11 isoform X1 [K07298; EC 2.7.11.1]
- CAMKK2 (112935239): calcium/calmodulin-dependent protein kinase kinase 2 isoform X1 [K07359; EC 2.7.11.17]
- KRAS (112917213): GTPase KRas isoform X1 [K07827]
- NRAS (112916766): GTPase NRas [K07828]
- ADCY1 (112911455): adenylate cyclase type 1 [K08041; EC 4.6.1.1]
- ADCY2 (112934273): adenylate cyclase type 2 [K08042; EC 4.6.1.1]
- ADCY3 (112908545): adenylate cyclase type 3 [K08043; EC 4.6.1.1]
- ADCY4 (112926558): adenylate cyclase type 4 isoform X1 [K08044; EC 4.6.1.1]
- ADCY5 (112913504): adenylate cyclase type 5 [K08045; EC 4.6.1.1]
- ADCY6 (112921089): adenylate cyclase type 6 [K08046; EC 4.6.1.1]
- ADCY7 (112929565): adenylate cyclase type 7 [K08047; EC 4.6.1.1]
- ADCY8 (112915982): adenylate cyclase type 8 isoform X1 [K08048; EC 4.6.1.1]
- ADCY9 (112923266): adenylate cyclase type 9 [K08049; EC 4.6.1.1]
- ATG13 (112924086): autophagy-related protein 13 [K08331]
- ATG5 (112925141): autophagy-related protein 5 [K08339]
- PPARG (112933683): peroxisome proliferator-activated receptor gamma [K08530]
- APPL1 (112908602): DCC-interacting protein 13 alpha [K08733]
- CREB5 (112915694): cyclic AMP-responsive element-binding protein 5 [K09047]
- CREB3L2 (112908881): cyclic AMP-responsive element-binding protein 3-like protein 2 [K09048]
- CREB3L4 (112918871): cyclic AMP-responsive element-binding protein 3-like protein 4 isoform X1 [K09048]
- CREB3L1 (112924095): cyclic AMP-responsive element-binding protein 3-like protein 1 [K09048]
- CREB3 (112930843): cyclic AMP-responsive element-binding protein 3 isoform X1 [K09048]
- CREB3L3 (112935546): cyclic AMP-responsive element-binding protein 3-like protein 3 [K09048]
- ATF6B (112913633): cyclic AMP-dependent transcription factor ATF-6 beta isoform X1 [K09049]
- FOXO3 (112925120): forkhead box protein O3 [K09408]
- SESN3 (112915770): sestrin-3 isoform X1 [K10141]
- SESN1 (112925157): sestrin-1 isoform X1 [K10141]
- SIRT1 (112927672): NAD-dependent protein deacetylase sirtuin-1 [K11411; EC 2.3.1.286]
- EHMT1 (112911417): histone-lysine N-methyltransferase EHMT1 isoform X1 [K11420; EC 2.1.1.355]
- EHMT2 (112913622): histone-lysine N-methyltransferase EHMT2 [K11420; EC 2.1.1.355]
- KL (112918537): klotho [K14756; EC 3.2.1.31]
- IRS1 (112925532): insulin receptor substrate 1 [K16172]
- AKT1S1 (112931404): proline-rich AKT1 substrate 1 isoform X1 [K16184]
- IRS4 (112932035): LOW QUALITY PROTEIN: insulin receptor substrate 4 [K17446]
- RB1CC1 (112929322): RB1-inducible coiled-coil protein 1 isoform X1 [K17589]
- ATG101 (112921158): autophagy-related protein 101 [K19730]
- SESN2 (112931735): sestrin-2 [K20394]
- ULK1 (112911606): serine/threonine-protein kinase ULK1 [K21357; EC 2.7.11.1]

This pathway is Longevity regulating pathway - Vulpes vulpes (red fox).
KEGG pathway vvp04211
Class: Organismal Systems > Aging
